Disease: Lupus Vasculitis, Central Nervous System
Species: Mus musculus
Database: Rat Genome Database disease ontology annotations
Description: Central nervous system vasculitis that is associated with SYSTEMIC LUPUS ERYTHEMATOSUS. Clinical manifestations may include DEMENTIA; SEIZURES; CRANIAL NERVE DISEASES; HEMIPARESIS; BLINDNESS; DYSPHASIA; and other neurological disorders.
Identifier: DOID:9005125
Synonyms: Central Nervous System Lupus; Central Nervous System Systemic Lupus Erythematosis; Lupus Meningoencephalitides; Lupus Meningoencephalitis; Neuropsychiatric Systemic Lupus Erythematosus
Parent terms: is a meningoencephalitis; is a central nervous system vasculitis; is a systemic lupus erythematosus
Evidence codes: ISO sequence orthology

Genes annotated directly (4):
- Ina (internexin neuronal intermediate filament protein, alpha): severity, ISO PMID:20559547
- Itgam (integrin alpha M): ISO from CTD PMID:26773105
- Fcgr4 (Fc receptor, IgG, low affinity IV): ISO from CTD PMID:26773105
- Selp (selectin, platelet): ISO PMID:20179168
